Urea degradation in Hymenobacter edaphi

Class: Nitrogen metabolism. Proteins placed by automatic annotation (unreviewed entries).

Sub-pathway: CO(2) and NH(3) from urea (urease route)
Step 1 of 1: urease (EC 3.5.1.5). Genes: ureC (DLM85_24205, A0A328B4T8), ureB (DLM85_24215, A0A328B6E7)
  urea + 2 H2O + H(+) = hydrogencarbonate + 2 NH4(+) [RHEA:20557]
